# Novobiocin biosynthesis - Pseudoalteromonas piratica
KEGG pathway pseo00401
Organism: Pseudoalteromonas piratica (Prokaryotes > Bacteria > other Gammaproteobacteria > Pseudoalteromonas)
The steps and any description are KEGG's general ones. This genome's genes are matched to them by orthology.
Class: Metabolism > Biosynthesis of other secondary metabolites

## Reactions
  L-Tyrosine <=> 3-(4-Hydroxyphenyl)pyruvate. L-Tyrosine + 2-Oxoglutarate <=> 3-(4-Hydroxyphenyl)pyruvate + L-Glutamate (R00734, EC 2.6.1.1, 2.6.1.9). Catalysed by aspartate aminotransferase: OM33_07655; histidinol-phosphate aminotransferase: OM33_18420.
  Prephenate => 3-(4-Hydroxyphenyl)pyruvate. Prephenate + NAD+ <=> 3-(4-Hydroxyphenyl)pyruvate + CO2 + NADH + H+ (R01728, EC 1.3.1.12). Catalysed by chorismate mutase / prephenate dehydrogenase: tyrA (OM33_07620).
